Organism: Psychromonas ingrahamii 37, genome GCF_000015285.1 (Gammaproteobacteria); 10 of 12 orthologous groups of one pathway present.

- AtpA, FoF1-type ATP synthase, alpha subunit (COG0056; EC 7.1.2.2): PING_RS02465 (WP_011768886.1, 519 aa), PING_RS19230 (WP_011771954.1, 513 aa)
- AtpD, FoF1-type ATP synthase, beta subunit (COG0055; EC 7.1.2.2): PING_RS02430 (WP_011768879.1, 485 aa), PING_RS19220 (WP_011771952.1, 465 aa)
- AtpG, FoF1-type ATP synthase, gamma subunit (COG0224; EC 7.1.2.2): PING_RS02470 (WP_011768887.1, 295 aa), PING_RS19225 (WP_011771953.1, 288 aa)
- AtpH, FoF1-type ATP synthase, delta subunit (COG0712; EC 7.1.2.2): PING_RS02460 (WP_011768885.1, 288 aa), PING_RS19235 (WP_011771955.1, 177 aa)
- AtpC, FoF1-type ATP synthase, epsilon subunit (COG0355; EC 7.1.2.2): PING_RS02435 (WP_011768880.1, 133 aa), PING_RS19215 (WP_011771951.1, 139 aa)
- AtpB, FoF1-type ATP synthase, membrane subunit a (COG0356; EC 7.1.2.2): PING_RS02450 (WP_011768883.1, 233 aa), PING_RS19250 (WP_041766731.1, 273 aa)
- AtpF, FoF1-type ATP synthase, membrane subunit b or b' (COG0711; EC 7.1.2.2): PING_RS02460 (WP_011768885.1, 288 aa), PING_RS19240 (WP_011771956.1, 156 aa)
- AtpE, FoF1-type ATP synthase, membrane subunit c/Archaeal/vacuolar-type H+-ATPase, subunit K (COG0636; EC 7.1.2.2): PING_RS02455 (WP_011768884.1, 93 aa), PING_RS19245 (WP_011771957.1, 85 aa)
- AtpI, FoF1-type ATP synthase accessory protein AtpI (COG3312; EC 7.1.2.2): PING_RS19255 (WP_011771959.1, 134 aa)
- AtpR, Na+-translocating membrane ATPase (N-ATPase) assembly subunit AtpR (COG5757; EC 7.1.2.2): PING_RS02445 (WP_011768882.1, 110 aa)
Not found in this genome: AtpZ (COG5336), Atp1 (COG5756)

Pathway or system: FoF1-type ATP synthase.
